Protein translocation > chloroplast > inner envelope TIC translocation system > regulatory factor (Tic22)
Cucumis sativus L., MapMan bin assignment (PLAZA 5.0)

Identifier: 23.1.3.6
Parent bin: Protein translocation > chloroplast > inner envelope TIC translocation system

Genes assigned to this bin (2):
- CsaV3_6G003080
- CsaV3_4G034280
